Organism: Homo sapiens
Evidence: text mining, prediction, high-throughput screens or automatic expansion of pathway diagrams; not curated as such by hand

Text-mined or predicted regulation:
1. Transcription factors without a cited paper, each regulates transcription of [this gene product]: CEBPA, CTCF, FOS, GATA3, HNF4A, PRDM14 [PAZAR, DoRothEA confidence D]; SP1, SRF [ENCODE-proximal]

Intercellular roles and location: intracellular

Target: RAD51AP2
Identifier: Q09MP3
Protein name: RAD51-associated protein 2